One subsystem of phaeogem Pylaiella littoralis, a genome-scale metabolic model of Pylaiella littoralis: 9 reactions and 11 genes.

reaction | equation | compartment | EC | gene rule | PMID
pyridoxal-5'-phosphate phosphohydrolase | pyridoxal 5'-phosphate + H2O => pyridoxal + phosphate | cytosol | - | P_littoralis_Contig489_5_1 | -
Pyridoxine:NADP+ 4-oxidoreductase | NADP+ + pyridoxine <=> H+ + NADPH + pyridoxal | cytosol | - | (P_littoralis_Contig6_106_1) or (P_littoralis_Contig60_140_1) | -
ATP:pyridoxal 5'-phosphotransferase | pyridoxal + ATP => pyridoxal 5'-phosphate + ADP + H+ | cytosol | - | P_littoralis_Contig284_41_1 | -
Pyridoxamine-5'-phosphate:oxygen oxidoreductase (deaminating) | dioxygen + H2O + pyridoxamine 5'-phosphate => pyridoxal 5'-phosphate + ammonium + hydrogen peroxide | cytosol | - | (P_littoralis_Contig65_68_2) or (P_littoralis_Contig22_64_1) or (P_littoralis_Contig137_4_1) or (P_littoralis_Contig12_137_3) or (P_littoralis_Contig327_15_1) or (P_littoralis_Contig518_32_3) or (P_littoralis_Contig65_68_2 and P_littoralis_Contig22_64_1) or (P_littoralis_Contig976_9_2) | -
ATP:pyridoxal 5'-phosphotransferase | ATP + pyridoxine => H+ + ADP + pyridoxine 5'-phosphate | cytosol | - | P_littoralis_Contig284_41_1 | -
Pyridoxine 5-phosphate:oxygen oxidoreductase (deaminating) | pyridoxine 5'-phosphate + dioxygen => hydrogen peroxide + pyridoxal 5'-phosphate | cytosol | - | (P_littoralis_Contig137_4_1) or (P_littoralis_Contig22_64_1) or (P_littoralis_Contig12_137_3) or (P_littoralis_Contig327_15_1) or (P_littoralis_Contig65_68_2) or (P_littoralis_Contig976_9_2) or (P_littoralis_Contig518_32_3) or (P_littoralis_Contig65_68_2 and P_littoralis_Contig22_64_1) | -
pyridoxine-5'-phosphate phosphohydrolase | pyridoxine 5'-phosphate + H2O => pyridoxine + phosphate | cytosol | - | P_littoralis_Contig489_5_1 | -
ATP:pyridoxal 5'-phosphotransferase | ATP + pyridoxamine => H+ + ADP + pyridoxamine 5'-phosphate | cytosol | - | P_littoralis_Contig284_41_1 | -
pyridoxamine-5'-phosphate phosphohydrolase | pyridoxamine 5'-phosphate + H2O => pyridoxamine + phosphate | cytosol | - | P_littoralis_Contig489_5_1 | -

Subsystem: pyridoxal 5'-phosphate salvage II (plants)